# Amino acid metabolism > biosynthesis > pyruvate family > pyruvate-derived amino acids > leucine > isopropylmalate isomerase heterodimer

Organism: Actinidia chinensis
Source: MapMan bin assignment (PLAZA 5.0)

Amino acid metabolism > biosynthesis > pyruvate family > pyruvate-derived amino acids > leucine > isopropylmalate isomerase heterodimer > large subunit (1):
Actinidia14607

Amino acid metabolism > biosynthesis > pyruvate family > pyruvate-derived amino acids > leucine > isopropylmalate isomerase heterodimer > small subunit (2):
- Actinidia10839
- Actinidia31515

Identifier: 4.1.3.2.5.2
Parent bin: Amino acid metabolism > biosynthesis > pyruvate family > pyruvate-derived amino acids > leucine
Child terms with annotated genes: Amino acid metabolism > biosynthesis > pyruvate family > pyruvate-derived amino acids > leucine > isopropylmalate isomerase heterodimer > large subunit (1); Amino acid metabolism > biosynthesis > pyruvate family > pyruvate-derived amino acids > leucine > isopropylmalate isomerase heterodimer > small subunit (2)
